MapMan bin: Cytoskeleton organisation > microtubular network > microtubule Tubulin heterodimer formation > gamma-Tubulin Ring Complex (gamma-TuRC) > component GCP3
Species: Eucalyptus grandis
Database: MapMan bin assignment (PLAZA 5.0)
Identifier: 20.1.2.1.3
Parent bin: Cytoskeleton organisation > microtubular network > microtubule Tubulin heterodimer formation > gamma-Tubulin Ring Complex (gamma-TuRC)

Genes assigned to this bin (1):
- LOC104425502 (gamma-tubulin complex component 3)
